A KEGG organism pathway
Organism: Zunongwangia profunda (Prokaryotes > Bacteria > Bacteroidota > Zunongwangia)
Genes are placed on KEGG's reference pathway by orthology. The organism may not use every step.

Reactions:
* 3-Oxo-OPC8-CoA => OPC6-CoA. OPC6-CoA + Acetyl-CoA <=> CoA + 3-Oxo-OPC8-CoA (R07891, EC 2.3.1.16). Catalysed by acetyl-CoA acyltransferase: ZPR_2468.
* 3-Oxo-OPC6-CoA => OPC4-CoA. OPC4-CoA + Acetyl-CoA <=> CoA + 3-Oxo-OPC6-CoA (R07895, EC 2.3.1.16). Catalysed by acetyl-CoA acyltransferase: ZPR_2468.
* 3-Oxo-OPC4-CoA => (+)-7-Isojasmonic acid CoA. (+)-7-Isojasmonic acid CoA + Acetyl-CoA <=> CoA + 3-Oxo-OPC4-CoA (R07899, EC 2.3.1.16). Catalysed by acetyl-CoA acyltransferase: ZPR_2468.
* Phosphatidylcholine => (9Z,12Z,15Z)-Octadecatrienoic acid. Phosphatidylcholine + H2O <=> 1-Acyl-sn-glycero-3-phosphocholine + (9Z,12Z,15Z)-Octadecatrienoic acid (R07859, EC 3.1.1.4). Catalysed by phospholipase A1/A2: ZPR_0295.
* Phosphatidylcholine => (9Z,12Z,15Z)-Octadecatrienoic acid. Phosphatidylcholine + H2O <=> 2-Acyl-sn-glycero-3-phosphocholine + (9Z,12Z,15Z)-Octadecatrienoic acid (R07860, EC 3.1.1.32). Catalysed by phospholipase A1/A2: ZPR_0295.

The pathway described above: alpha-Linolenic acid metabolism - Zunongwangia profunda
KEGG pathway zpr00592
Class: Metabolism > Lipid metabolism
